Glucan Metabolism in Glycomyces arizonensis DSM 44726
Subsystem of EMBL GEMs Glycomyces arizonensis DSM 44726, a genome-scale metabolic model of Glycomyces arizonensis DSM 44726. It holds 5 reactions and 4 genes.
The model file names no subsystems; reactions are grouped by the subsystem or pathway that their identifiers have in BiGG, VMH, KEGG or MetaCyc, so a group may be only a fragment of its pathway.

reaction | equation | compartment | EC | gene rule | PMID
GLS: Glucan hydrolysis by beta-1,4- and beta-1,3 glucosidase | 3 H2O + Beta-1,3/1,4-glucan (Barley, n=4, Glc beta1->3,4 Glc) -> 4 D-Glucose | cytosol | - | WP_026923980.1 or WP_035737951.1 or WP_051393394.1 | -
GLS2: Glucan hydrolysis by beta-1,4- and beta-1,3 glucosidase | 5 H2O + Beta-1,3/1,4-glucan (Barley, n=6, Glc beta1->3,4 Glc) -> 6 D-Glucose | cytosol | - | WP_026923980.1 or WP_035737951.1 or WP_051393394.1 | -
GLS2e: Glucan hydrolysis by beta-1,4- and beta-1,3 glucosidase | 249 H2O + Beta-1,3/1,4-glucan (Barley, n=1500, Glc beta1->3,4 Glc) -> 250 Beta-1,3/1,4-glucan (Barley, n=6, Glc beta1->3,4 Glc) | extracellular space | - | WP_051393401.1 | -
GLS3e: Glucan hydrolysis by beta-1,4- and beta-1,3 glucosidase | 309 H2O + Beta-1,3/1,4-glucan (Barley, n=1500, Glc beta1->3,4 Glc) -> 180 Beta-1,3/1,4-glucan (Barley, n=4, Glc beta1->3,4 Glc) + 130 Beta-1,3/1,4-glucan (Barley, n=6, Glc beta1->3,4 Glc) | extracellular space | - | WP_051393401.1 | -
GLSe: Glucan hydrolysis by beta-1,4- and beta-1,3 glucosidase | 374 H2O + Beta-1,3/1,4-glucan (Barley, n=1500, Glc beta1->3,4 Glc) -> 375 Beta-1,3/1,4-glucan (Barley, n=4, Glc beta1->3,4 Glc) | extracellular space | - | WP_051393401.1 | -

Genes: WP_026923980.1, WP_035737951.1, WP_051393394.1, WP_051393401.1